Pathway: Phosphotransferase system (PTS) - Oleiharenicola sp. Vm1
KEGG pathway olv02060
Organism: Oleiharenicola sp. Vm1 (Prokaryotes > Bacteria > Verrucomicrobiota > Oleiharenicola)
Genes are placed on KEGG's reference pathway by orthology. The organism may not use every step.
Only part of this genome's gene assignments is listed here.
Class: Environmental Information Processing > Membrane transport

## Genes
* ptsP (ACMYLB_19240): phosphoenolpyruvate-protein phosphotransferase (PTS system enzyme I) [K08483; EC 2.7.3.9]
